Organism: Rattus norvegicus
Source: TargetScanHuman 8.0
Method: default predictions from seed matches in 3' UTRs; a lower score predicts stronger repression; sites lie in this species' sequence aligned to the human 3' UTR, and genes are matched by the human symbol

Cumulative weighted context++ score -0.4 or lower (4):
Aph1a, Cep72, Slc24a2, Sox12

Score from -0.4 to -0.2 (6):
Casz1, Lrrc14, Il1rapl1, Ralgapa1, N4bp1, Bdnf

Score weaker than -0.2, or not scored (3):
- DNAH17-AS1
- Fbxo28 (F-box protein 28)
- Srrd (SRR1 domain containing)

microRNA family: miR-151-5p (seed CGAGGAG)
Members: rno-miR-151-5p UCGAGGAGCUCACAGUCUAGU
